Pathway: Cobalamin transport and metabolism - Gloeomargaritales cyanobacterium VI4D9
KEGG pathway gcy04980
Organism: Gloeomargaritales cyanobacterium VI4D9 (Prokaryotes > Bacteria > Cyanobacteriota > unclassified Gloeomargaritales)
Genes are placed on KEGG's reference pathway by orthology. The organism may not use every step.
Only part of this genome's gene assignments is listed here.
Class: Organismal Systems > Digestive system

[Interactions and regulation (reference wiring, genes placed by orthology)]
* LQF76_02860 [MMAB] activates Cob(II)alamin by binding.

[Genes]
* metH (LQF76_06745): methionine synthase [K00548; EC 2.1.1.13]
* LQF76_02860: cob(I)yrinic acid a,c-diamide adenosyltransferase [K00798; EC 2.5.1.17]
